# RSPO2
Organism: Canis lupus familiaris

Receptors in cell-cell communication lists:
1. LGR4: listed by ConnectomeDB2025; inferred from the human pair; PMID 21693646, 21727895
2. LGR5: listed by ConnectomeDB2025; inferred from the human pair; PMID 21693646, 21727895
3. LGR6: listed by ConnectomeDB2025; inferred from the human pair; PMID 21727895
4. ZNRF3: listed by ConnectomeDB2025; inferred from the human pair; PMID 29769720